matairesinol biosynthesis

Organism: Oryza nivara
Source: OnivaraCyc enzyme list, placed on PMN pathways by enzyme name (computationally predicted pathway/genome database)

Identifier: PWY-5466
Pathway class: Lignan Biosynthesis
Linked pathways: (+)-pinoresinol -> sesamin biosynthesis; coniferyl alcohol -> phenylpropanoid biosynthesis
Evidence in the reference record: computational

Summary (from the reference record of this pathway):
General background: Lignans are a group of dimeric and/or oligomeric plant natural compounds of phenylpropanoid origin. They represent a structurally highly diverse compound class that is characterized by a 8,8'-linkage found in the C6-C3 dimers of coniferyl alcohol or other cinnamoyl alcohols although other interunit linkages (e.g. 8-5', 8-O-4) may also occur. Lignans and lignins are biosynthesized in two major branches which descend from the phenylpropanoid pathway. During the conquest of land this pathway has been substantially advanced with consequences for derivative biosyntheses such as for lignins/lignans, hydrolyzable and condensed tannins and flavonoids. Lignans are widespread among the plant kingdom but have not been found in aquatic plants such as algae indicating their crucial contribution to adaptation and fitness of terrestrial plants [PMID 11423139]. The structural biopolymers lignins and lignans accomplish different tasks in plants, lignins are involved in structural support and lignans have been attributed to protection and defense as their primary physiological functions. Taken together lignins and lignans count for about 30% of carbon in vascular plants. Beside their recognized functions as defense compounds in plants some lignans have attracted the attention of scientists because of their application in medicine and human health. Lignans possess most effective health protective and curative properties and have been employed as antioxidants [PMID 14995053], anti-carcinogenic agents [PMID 10800470] [PMID 16311631] and phytoestrogens [PMID 15377220]. Lignans can be subdivided into several structural subfamilies. The matairesinol pathway is an excellent example for a pathway that not only contains several types of lignans but also gives rise to other lignan subfamilies. (+)-pinoresinol (a furofuran) is sequentially converted to (+)-lariciresinol (a benzylaryltetrahydrofuran), (-)-secoisolariciresinol (a dibenzylbutane) and (-)-matairesinol (a dibenzylbutyrolactone) which is an intermediate in the biosynthetic route towards podophyllotoxin (an aryltetrahydronaphthalene) (compare 6-methoxypodophyllotoxin biosynthesis). About the pathway: Most lignans are optically active which results from the stereo-specific linkage that builds the various dimers. The unique protein that mediates the regio- and stereospecificity of bimolecular phenoxy radical coupling to generate oligomeric lignans and polymeric lignins has been identified and characterized [PMID 8994027]. It could be demonstrated that this protein forms a multigene family in plants [PMID 12359517] which are not limited to the formation of lignans but has been found to be involved in other biosyntheses of various phenolics employing corresponding radicals. The protein named 'dirigent protein' (DP) does not express any catalytic activity and serves only to bind and orientate the coniferyl alcohol-derived free radicals [PMID 10859176] [PMID 16023845]. The first step of the biosynthesis therefore includes two proteins, one enzyme which may be a unspecific oxidase and/or laccase and the dirigent protein mediating the radical-radical coupling with two coniferyl alcohol radical substrates [PMID 12135368] [PMID 14992596]. Two distinct enzyme classes of (+)-pinoresinol/(+)-lariciresinol reductase (PLR) have been identified that catalyze the second step in the matairesinol biosynthesis. Those enzymes are bifunctional and catalyze the enantioselective reduction of (+)-pinoresinol and (+)-lariciresinol towards (-)-secoisolaricinol as discovered in Forsythia [PMID 8910615] - left branch of the pathway- or engenders the formation of the opposite enantiomer (+)-secoisolariciresinol from (-)-pinoresinol and (-)-lariciresinol intermediates as demonstrated in western red cedar [PMID 9872995] - right branch of the pathway. Those enantiospecific enzymes have also been found in different species of the same genus [PMID 15949826]. Another bifunctional enzyme, i.e. (-)-secoisolariciresinol dehydrogenase (SDH) affords the formation of (-)-matairesinol [PMID 2037574] via the stable intermediate (-)-lactol [PMID 11278426]. The reaction mechanism was investigated in detail by means of the crystallized protein and it was shown that a catalytic triad with a strictly conserved tyrosine residue [PMID 15653677] was essential for catalytic activity [PMID 16493463].

Reactions in order:
1. 2 coniferyl alcohol + hydrogen peroxide => 2 coniferyl alcohol radical + 2 H2O (EC 1.11.1.7; RXN-17352)
   no enzyme is linked to this step in the database
2. 4 coniferyl alcohol + dioxygen => 4 coniferyl alcohol radical + 2 H2O (EC 1.10.3.2; RXN-17351)
   no enzyme is linked to this step in the database
3. 2 coniferyl alcohol radical => (+)-pinoresinol (EC 1.10.3.-; RXN-8677)
   enzyme: (+)-pinoresinol-forming dirigent protein, encoded by ONIVA07G23380
   follows step 1
4. H+ + (+)-pinoresinol + NADPH => (+)-lariciresinol + NADP+ (EC 1.23.1.1; RXN-8678)
   enzyme: (+)-pinoresinol reductase, encoded by ONIVA12G10300, ONIVA12G10320, ONIVA12G10340, ONIVA12G06140
5. (+)-lariciresinol + NADPH + H+ => (-)-secoisolariciresinol + NADP+ (EC 1.23.1.2; RXN-8679)
   enzyme: (+)-lariciresinol reductase, encoded by ONIVA12G10300
   enzyme: (-)-lariciresinol reductase, encoded by ONIVA12G10320, ONIVA12G06140
6. (-)-secoisolariciresinol + NAD+ => H+ + (3R,4R)-3,4-bis(4-hydroxy-3-methoxybenzyl)tetrahydro-2-furanol + NADH (EC 1.1.1; RXN-8680)
   no enzyme is linked to this step in the database
7. (3R,4R)-3,4-bis(4-hydroxy-3-methoxybenzyl)tetrahydro-2-furanol + NAD+ => H+ + (-)-matairesinol + NADH (EC 1.1.1.-; RXN-8681)
   no enzyme is linked to this step in the database
8. 2 coniferyl alcohol radical => (-)-pinoresinol (RXN-17353)
   no enzyme is linked to this step in the database
   follows step 2, 1
9. (-)-pinoresinol + NADPH + H+ => (-)-lariciresinol + NADP+ (EC 1.23.1.3; RXN-8683)
   enzyme: (+)-pinoresinol reductase, encoded by ONIVA12G10300, ONIVA12G10320, ONIVA12G10340, ONIVA12G06140
10. (-)-lariciresinol + NADPH + H+ => (+)-secoisolariciresinol + NADP+ (EC 1.23.1.4; RXN-8684)
   enzyme: (+)-lariciresinol reductase, encoded by ONIVA12G10300
   enzyme: (-)-lariciresinol reductase, encoded by ONIVA12G10320, ONIVA12G06140

Genes (5): ONIVA07G23380, ONIVA12G10300, ONIVA12G10320, ONIVA12G10340, ONIVA12G06140
